One subsystem of AGORA2 Lactobacillus gastricus PS3, a genome-scale metabolic model of Lactobacillus gastricus PS3, version 2.01: 10 reactions and 8 genes.
Reactions are grouped by the subsystem they have in other AGORA2 strains.

reaction | equation | compartment | EC | gene rule | PMID
Phosphoacetylglucosamine Mutase | N-acetyl-D-glucosamine 6-phosphate(2-) <=> N-Acetyl-D-glucosamine 1-phosphate | cytoplasm | 5.4.2.3 | g.24613.CDS.946 | -
UDP-N-Acetylglucosamine Diphosphorylase | N-Acetyl-D-glucosamine 1-phosphate + H+ + UTP => Diphosphate + UDP-N-acetyl-alpha-D-glucosamine(2-) | cytoplasm | 2.7.7.23 | 1144300.3.473_5_4.peg | -
UDP-N-acetylglucosamine 2-epimerase | UDP-N-acetyl-alpha-D-glucosamine(2-) <=> UDP-N-acetyl-D-mannosamine | cytoplasm | 5.1.3.14 | g.24613.CDS.1382 | -
beta-1,4-N-acetylmannosaminyltransferase | UDP-N-acetyl-D-mannosamine + Undecaprenyl diphospho N-acetyl-glucosamine <=> N-Acetyl-beta-D-mannosaminyl-1,4-N-acetyl-D- glucosaminyldiphosphoundecaprenol + H+ + UDP | cytoplasm | 2.4.1.187 | - | -
UDP-N-acetyl-D-glucosamine 2-epimerase (Hydrolysis) | H2O + UDP-N-acetyl-alpha-D-glucosamine(2-) <=> N-acetyl-D-mannosamine + H+ + UDP | cytoplasm | 3.2.1.183, 5.1.3.14, 5.1.3.7 | g.24613.CDS.1382 | -
UDP-N-Acetylglucosamine 4-Epimerase | UDP-N-acetyl-alpha-D-glucosamine(2-) <=> UDP-N-acetyl-D-galactosamine(2-) | cytoplasm | 5.1.3.7 | g.24613.CDS.535 | -
UDP-N-acetylglucosamine 1-carboxyvinyltransferase (EC 2.5.1.7) | Phosphoenolpyruvate + UDP-N-acetyl-alpha-D-glucosamine(2-) <=> phosphate + UDP-N-acetyl-3-O-(1-carboxyvinyl)-D-glucosamine | cytoplasm | 2.5.1.7 | g.24613.CDS.646 | -
N-Acetylglucosamine-6-Phosphate Deacetylase | N-acetyl-D-glucosamine 6-phosphate(2-) + H2O => Acetate + D-Glucosamine 6-phosphate | cytoplasm | 3.5.1.25 | g.24613.CDS.1821 | -
Glutamine-Fructose-6-Phosphate Transaminase | D-Fructose 6-phosphate + L-glutamine => D-Glucosamine 6-phosphate + L-glutamate | cytoplasm | 2.6.1.16 | 1144300.3.1569.peg | -
UDPgalactopyranose mutase | UDP-D-galactose(2-) => UDP-D-galacto-1,4-furanose | cytoplasm | 5.4.99.9 | g.24613.CDS.1424 | -

Genes: g.24613.CDS.946, g.24613.CDS.1821, 1144300.3.1569.peg, g.24613.CDS.1382, g.24613.CDS.535, g.24613.CDS.646, 1144300.3.473_5_4.peg, g.24613.CDS.1424

Subsystem: Aminosugar metabolism